# Glycerophospholipid metabolism - Flavobacterium pallidum
KEGG pathway fpal00564
Organism: Flavobacterium pallidum (Prokaryotes > Bacteria > Bacteroidota > Flavobacterium)
Projected from a reference pathway through KEGG orthologs, so not all of it need apply to this organism.
Class: Metabolism > Lipid metabolism

[Phosphatidylethanolamine (PE) biosynthesis, PA => PS => PE (module M00093, complete in this genome)]
Step 1: Phosphatidate => CDP-diacylglycerol. CTP + Phosphatidate <=> Diphosphate + CDP-diacylglycerol (R01799, EC 2.7.7.41). Catalysed by phosphatidate cytidylyltransferase: HYN49_12765.
Step 2: CDP-diacylglycerol => Phosphatidylserine. CDP-diacylglycerol + L-Serine <=> CMP + Phosphatidylserine (R01800, EC 2.7.8.8). Catalysed by CDP-diacylglycerol---serine O-phosphatidyltransferase: HYN49_07110.
Step 3: Phosphatidylserine => Phosphatidylethanolamine. Phosphatidylserine <=> Phosphatidylethanolamine + CO2 (R02055, EC 4.1.1.65). Catalysed by phosphatidylserine decarboxylase: HYN49_12760.

[Further reactions]
- 1,2-Diacyl-sn-glycerol => Phosphatidate. ATP + 1,2-Diacyl-sn-glycerol <=> ADP + Phosphatidate (R02240, EC 2.7.1.107). Catalysed by diacylglycerol kinase (ATP): HYN49_10745; diacylglycerol kinase (ATP): HYN49_04815.
- sn-Glycero-3-phosphocholine => sn-Glycerol 3-phosphate + Choline. sn-Glycero-3-phosphocholine + H2O <=> Choline + sn-Glycerol 3-phosphate (R01030, EC 3.1.4.46). Catalysed by glycerophosphoryl diester phosphodiesterase: HYN49_05725.
- sn-Glycerol 3-phosphate <=> Glycerone phosphate. sn-Glycerol 3-phosphate + NAD+ <=> Glycerone phosphate + NADH + H+ (R00842, EC 1.1.1.94). Catalysed by glycerol-3-phosphate dehydrogenase (NAD(P)+): HYN49_03010.
- 1-Acyl-sn-glycerol 3-phosphate => Phosphatidate. Phosphatidate + CoA <=> 1-Acyl-sn-glycerol 3-phosphate + Acyl-CoA (R02241, EC 2.3.1.51). Catalysed by 1-acyl-sn-glycerol-3-phosphate acyltransferase: HYN49_03230, HYN49_03255.
- sn-Glycerol 3-phosphate <=> Glycerone phosphate. sn-Glycerol 3-phosphate + NADP+ <=> Glycerone phosphate + NADPH + H+ (R00844, EC 1.1.1.94). Catalysed by glycerol-3-phosphate dehydrogenase (NAD(P)+): HYN49_03010.
- sn-Glycero-3-phosphoethanolamine => Ethanolamine + sn-Glycerol 3-phosphate. sn-Glycero-3-phosphoethanolamine + H2O <=> Ethanolamine + sn-Glycerol 3-phosphate (R01470, EC 3.1.4.46). Catalysed by glycerophosphoryl diester phosphodiesterase: HYN49_05725.

[Modules complete in this genome]
- Phosphatidylethanolamine (PE) biosynthesis, PA => PS => PE (M00093)
